Selenocysteinyl-tRNA(Sec) biosynthesis in Thermosyntropha lipolytica DSM 11003

Class: Aminoacyl-tRNA biosynthesis. Proteins placed by automatic annotation (unreviewed entries).

Sub-pathway: L-seryl-tRNA(Sec) from L-serine and tRNA(Sec)
Step 1 of 1: serine--tRNA ligase (EC 6.1.1.11). Genes: serS (SAMN02745221_01968, A0A1M5R9A4)
  tRNA(Sec) + L-serine + ATP = L-seryl-tRNA(Sec) + AMP + diphosphate + H(+) [RHEA:42580]
  tRNA(Ser) + L-serine + ATP = L-seryl-tRNA(Ser) + AMP + diphosphate + H(+) [RHEA:12292]

Sub-pathway: selenocysteinyl-tRNA(Sec) from L-seryl-tRNA(Sec) (bacterial route)
Step 1 of 1: L-seryl-tRNA(Sec) selenium transferase (EC 2.9.1.1). Genes: selA (SAMN02745221_01865, A0A1M5QX28)
  L-seryl-tRNA(Sec) + selenophosphate + H(+) = L-selenocysteinyl-tRNA(Sec) + phosphate [RHEA:22728]
